A KEGG organism pathway
Organism: Congregibacter brevis (Prokaryotes > Bacteria > other Gammaproteobacteria > Congregibacter)
The steps and any description are KEGG's general ones. This genome's genes are matched to them by orthology.
Only part of this genome's gene assignments is listed here.

## Genes
  ligA (R0137_12385): DNA ligase (NAD+) [K01972; EC 6.5.1.2]
  polA (R0137_02265): DNA polymerase I [K02335; EC 2.7.7.7]
  uvrD (R0137_02605): ATP-dependent DNA helicase UvrD/PcrA/SRS2 [K03657; EC 5.6.2.4]
  uvrA (R0137_15835): excinuclease ABC subunit A [K03701]
  uvrB (R0137_08220): excinuclease ABC subunit B [K03702]
  uvrC (R0137_10885): excinuclease ABC subunit C [K03703]
  mfd (R0137_10785): transcription-repair coupling factor (superfamily II helicase) [K03723; EC 5.6.2.4]

Name of this pathway: Nucleotide excision repair - Congregibacter brevis
KEGG pathway cbrv03420
Class: Genetic Information Processing > Replication and repair

Nucleotide excision repair (NER) is a mechanism to recognize and repair bulky DNA damage caused by compounds, environmental carcinogens, and exposure to UV-light. In humans hereditary defects in the NER pathway are linked to at least three diseases: xeroderma pigmentosum (XP), Cockayne syndrome (CS), and trichothiodystrophy (TTD). The repair of damaged DNA involves at least 30 polypeptides within two different sub-pathways of NER known as transcription-coupled repair (TCR-NER) and global genome repair (GGR-NER). TCR refers to the expedited repair of lesions located in the actively transcribed strand of genes by RNA polymerase II (RNAP II). In GGR-NER the first step of damage recognition involves XPC-hHR23B complex together with XPE complex (in prokaryotes, uvrAB complex). The following steps of GGR-NER and TCR-NER are similar.
